Complex: Predicted complex BRD2-BRD3-BRD4-FAM90A1 and others
Organism: Homo sapiens
Complex Portal accession: CPX-12894

Components:
RFPL4A (Ret finger protein-like 4A, UniProt A6NLU0)
FAM90A26 (Protein FAM90A26, UniProt D6RGX4)
BRD4 (Bromodomain-containing protein 4, UniProt O60885)
BRD2 (Bromodomain-containing protein 2, UniProt P25440)
BRD3 (Bromodomain-containing protein 3, UniProt Q15059)
FAM90A1 (Protein FAM90A1, UniProt Q86YD7)

hu.MAP: huMAP3_05474.1
Evidence: machine learning method evidence used in automatic assertion (ECO:0008004)